2-Oxocarboxylic acid metabolism in Schizosaccharomyces pombe
Subsystem of ecModel_batch_improved (Yeast-Species-GEMs, ec_Schizosaccharomyces_pombe_GEM), a genome-scale metabolic model of Schizosaccharomyces pombe. It holds 137 reactions and 31 genes.

1. 2-oxo-4-methyl-3-carboxypentanoate decarboxylation (No1)
   (2S)-2-isopropyl-3-oxosuccinate [mitochondrion] + H+ [mitochondrion] + 2.2474e-07 prot_O14370 [cytoplasm] -> 4-methyl-2-oxopentanoate [mitochondrion] + CO2 [mitochondrion]
   Genes: BCA1_SCHPO

2. leucine transaminase (reversible) (No1)
   4-methyl-2-oxopentanoate [mitochondrion] + L-glutamate [mitochondrion] + 2.584e-07 prot_O14370 [cytoplasm] -> 2-oxoglutarate [mitochondrion] + L-leucine [mitochondrion]
   Genes: BCA1_SCHPO

3. isoleucine transaminase (No1)
   2-oxoglutarate [mitochondrion] + L-isoleucine [mitochondrion] + 2.584e-07 prot_O14370 [cytoplasm] -> (S)-3-methyl-2-oxopentanoate [mitochondrion] + L-glutamate [mitochondrion]
   Genes: BCA1_SCHPO

4. isoleucine transaminase (reversible) (No1)
   (S)-3-methyl-2-oxopentanoate [mitochondrion] + L-glutamate [mitochondrion] + 2.584e-07 prot_O14370 [cytoplasm] -> 2-oxoglutarate [mitochondrion] + L-isoleucine [mitochondrion]
   Genes: BCA1_SCHPO

5. L-alanine transaminase (No1)
   2-oxoglutarate [mitochondrion] + L-alanine [mitochondrion] + 4.5612e-05 prot_Q10334 [cytoplasm] -> L-glutamate [mitochondrion] + pyruvate [mitochondrion]
   Genes: ALAT_SCHPO

6. acteylornithine transaminase (No1)
   2-acetamido-5-oxopentanoate [mitochondrion] + L-glutamate [mitochondrion] + 1.917e-06 prot_O74548 [cytoplasm] -> 2-oxoglutarate [mitochondrion] + N(2)-acetyl-L-ornithine [mitochondrion]
   Genes: ARGD_SCHPO

7. L-erythro-4-hydroxyglutamate:2-oxoglutarate aminotransferase (No1)
   2-oxoglutarate [mitochondrion] + erythro-4-hydroxy-L-glutamic acid [mitochondrion] + 8.6266e-07 prot_O94320 [cytoplasm] -> 4-hydroxy-2-oxoglutarate [mitochondrion] + L-glutamate [mitochondrion]
   Genes: AATM_SCHPO

8. aspartate transaminase (No1)
   L-glutamate [mitochondrion] + oxaloacetate [mitochondrion] + 4.8393e-07 prot_O94320 [cytoplasm] -> 2-oxoglutarate [mitochondrion] + L-aspartate [mitochondrion]
   Genes: AATM_SCHPO

9. leucine transaminase (No1)
   2-oxoglutarate [mitochondrion] + L-leucine [mitochondrion] + 3.0933e-07 prot_O14370 [cytoplasm] -> 4-methyl-2-oxopentanoate [mitochondrion] + L-glutamate [mitochondrion]
   Genes: BCA1_SCHPO

10. N-acteylglutamate synthase (arm)
   acetyl-CoA + L-glutamate -> pmet_r_0761  (mitochondrion)
   Genes: NAGS_SCHPO or ARGJ_SCHPO

11. N-acteylglutamate synthase (No1)
   pmet_r_0761 [mitochondrion] + 1.1273e-06 prot_O94330 [cytoplasm] -> CoA [mitochondrion] + H+ [mitochondrion] + N-acetyl-L-glutamate [mitochondrion]
   Genes: NAGS_SCHPO

12. acetylglutamate kinase (No1)
   ATP [mitochondrion] + N-acetyl-L-glutamate [mitochondrion] + 3.6075e-05 prot_P31318 [cytoplasm] -> ADP [mitochondrion] + N-acetyl-L-gamma-glutamyl phosphate [mitochondrion]
   Genes: ARG56_SCHPO

13. N-acetyl-g-glutamyl-phosphate reductase (No1)
   H+ [mitochondrion] + N-acetyl-L-gamma-glutamyl phosphate [mitochondrion] + NADPH [mitochondrion] + 3.6075e-05 prot_P31318 [cytoplasm] -> 2-acetamido-5-oxopentanoate [mitochondrion] + NADP(+) [mitochondrion] + phosphate [mitochondrion]
   Genes: ARG56_SCHPO

14. isocitrate dehydrogenase (No1)
   isocitrate [mitochondrion] + NADP(+) [mitochondrion] + 4.7646e-06 prot_O14254 [cytoplasm] -> 2-oxoglutarate [mitochondrion] + CO2 [mitochondrion] + NADPH [mitochondrion]
   Genes: IDHP_SCHPO

15. valine transaminase, mitochondiral (No1)
   2-oxoglutarate [mitochondrion] + L-valine [mitochondrion] + 2.2474e-07 prot_O14370 [cytoplasm] -> 3-methyl-2-oxobutanoate [mitochondrion] + L-glutamate [mitochondrion]
   Genes: BCA1_SCHPO

16. 2-isopropylmalate synthase (No1)
   3-methyl-2-oxobutanoate [mitochondrion] + acetyl-CoA [mitochondrion] + H2O [mitochondrion] + 2.0143e-05 prot_O59736 [cytoplasm] -> 2-isopropylmalate [mitochondrion] + CoA [mitochondrion] + H+ [mitochondrion]
   Genes: LEU1_SCHPO

17. valine transaminase, mitochondiral (reversible) (No1)
   3-methyl-2-oxobutanoate [mitochondrion] + L-glutamate [mitochondrion] + 2.584e-07 prot_O14370 [cytoplasm] -> 2-oxoglutarate [mitochondrion] + L-valine [mitochondrion]
   Genes: BCA1_SCHPO

18. homocitrate synthase (No1)
   2-oxoglutarate [mitochondrion] + acetyl-CoA [mitochondrion] + H2O [mitochondrion] + 5.4116e-05 prot_Q9Y823 [cytoplasm] -> CoA [mitochondrion] + H+ [mitochondrion] + homocitrate [mitochondrion]
   Genes: HOSM_SCHPO

19. 2-methylcitrate dehydratase (arm)
   homocitrate -> pmet_r_0027  (mitochondrion)
   Genes: NUP_SCHPO or LYS4_SCHPO

20. 2-methylcitrate dehydratase (No1)
   pmet_r_0027 [mitochondrion] + 0.00011111 prot_O74493 [cytoplasm] -> but-1-ene-1,2,4-tricarboxylic acid [mitochondrion] + H2O [mitochondrion]
   Genes: NUP_SCHPO

21. homoacontinate hydratase (arm)
   but-1-ene-1,2,4-tricarboxylic acid + H2O -> pmet_r_0542  (mitochondrion)
   Genes: ACON2_SCHPO or NUP_SCHPO or LYS4_SCHPO or ACON_SCHPO

22. homoacontinate hydratase (No1)
   0.00037037 prot_Q9P7D4 [cytoplasm] + pmet_r_0542 [mitochondrion] -> homoisocitrate [mitochondrion]
   Genes: ACON2_SCHPO

23. homoisocitrate dehydrogenase (No1)
   homoisocitrate [mitochondrion] + NAD [mitochondrion] + 1.634e-05 prot_O14104 [cytoplasm] -> 2-oxoadipic acid [mitochondrion] + CO2 [mitochondrion] + H+ [mitochondrion] + NADH [mitochondrion]
   Genes: LYS12_SCHPO

24. homoacontinate hydratase (reversible) (arm)
   homoisocitrate -> pmet_r_0542_REV  (mitochondrion)
   Genes: ACON2_SCHPO or NUP_SCHPO or LYS4_SCHPO or ACON_SCHPO

25. homoacontinate hydratase (reversible) (No1)
   0.00019425 prot_Q9P7D4 [cytoplasm] + pmet_r_0542_REV [mitochondrion] -> but-1-ene-1,2,4-tricarboxylic acid [mitochondrion] + H2O [mitochondrion]
   Genes: ACON2_SCHPO

26. 2-methylcitrate dehydratase (reversible) (arm)
   but-1-ene-1,2,4-tricarboxylic acid + H2O -> pmet_r_0027_REV  (mitochondrion)
   Genes: NUP_SCHPO or LYS4_SCHPO

27. 2-methylcitrate dehydratase (reversible) (No1)
   0.00011111 prot_O74493 [cytoplasm] + pmet_r_0027_REV [mitochondrion] -> homocitrate [mitochondrion]
   Genes: NUP_SCHPO

28. 2-methylcitrate dehydratase (reversible) (No2)
   0.00011111 prot_Q9UT74 [cytoplasm] + pmet_r_0027_REV [mitochondrion] -> homocitrate [mitochondrion]
   Genes: LYS4_SCHPO

29. homoacontinate hydratase (reversible) (No2)
   0.00011111 prot_O74493 [cytoplasm] + pmet_r_0542_REV [mitochondrion] -> but-1-ene-1,2,4-tricarboxylic acid [mitochondrion] + H2O [mitochondrion]
   Genes: NUP_SCHPO

30. homoacontinate hydratase (reversible) (No3)
   0.00011111 prot_Q9UT74 [cytoplasm] + pmet_r_0542_REV [mitochondrion] -> but-1-ene-1,2,4-tricarboxylic acid [mitochondrion] + H2O [mitochondrion]
   Genes: LYS4_SCHPO

31. homoacontinate hydratase (reversible) (No4)
   2.4331e-06 prot_O13966 [cytoplasm] + pmet_r_0542_REV [mitochondrion] -> but-1-ene-1,2,4-tricarboxylic acid [mitochondrion] + H2O [mitochondrion]
   Genes: ACON_SCHPO

32. homoacontinate hydratase (No2)
   0.00011111 prot_O74493 [cytoplasm] + pmet_r_0542 [mitochondrion] -> homoisocitrate [mitochondrion]
   Genes: NUP_SCHPO

33. homoacontinate hydratase (No3)
   0.00011111 prot_Q9UT74 [cytoplasm] + pmet_r_0542 [mitochondrion] -> homoisocitrate [mitochondrion]
   Genes: LYS4_SCHPO

34. homoacontinate hydratase (No4)
   2.4331e-06 prot_O13966 [cytoplasm] + pmet_r_0542 [mitochondrion] -> homoisocitrate [mitochondrion]
   Genes: ACON_SCHPO

35. 2-methylcitrate dehydratase (No2)
   pmet_r_0027 [mitochondrion] + 0.00011111 prot_Q9UT74 [cytoplasm] -> but-1-ene-1,2,4-tricarboxylic acid [mitochondrion] + H2O [mitochondrion]
   Genes: LYS4_SCHPO

36. ornithine transacetylase (No1)
   L-glutamate [mitochondrion] + N(2)-acetyl-L-ornithine [mitochondrion] + 1.1273e-06 prot_O94346 [cytoplasm] -> N-acetyl-L-glutamate [mitochondrion] + ornithine [mitochondrion]
   Genes: ARGJ_SCHPO

37. N-acteylglutamate synthase (reversible) (arm)
   CoA + H+ + N-acetyl-L-glutamate -> pmet_r_0761_REV  (mitochondrion)
   Genes: NAGS_SCHPO or ARGJ_SCHPO

38. N-acteylglutamate synthase (reversible) (No1)
   1.1273e-06 prot_O94330 [cytoplasm] + pmet_r_0761_REV [mitochondrion] -> acetyl-CoA [mitochondrion] + L-glutamate [mitochondrion]
   Genes: NAGS_SCHPO

39. citrate synthase (No1)
   acetyl-CoA [mitochondrion] + H2O [mitochondrion] + oxaloacetate [mitochondrion] + 2.4802e-05 prot_Q10306 [cytoplasm] -> citrate [mitochondrion] + CoA [mitochondrion] + H+ [mitochondrion]
   Genes: CISY_SCHPO

40. citrate to cis-aconitate(3-) (arm)
   citrate -> pmet_r_0302  (mitochondrion)
   Genes: ACON2_SCHPO or ACON_SCHPO

41. citrate to cis-aconitate(3-) (No1)
   0.00019425 prot_Q9P7D4 [cytoplasm] + pmet_r_0302 [mitochondrion] -> cis-aconitate [mitochondrion] + H2O [mitochondrion]
   Genes: ACON2_SCHPO

42. cis-aconitate(3-) to isocitrate (arm)
   cis-aconitate + H2O -> pmet_r_0280  (mitochondrion)
   Genes: ACON2_SCHPO or ACON_SCHPO

43. cis-aconitate(3-) to isocitrate (No1)
   pmet_r_0280 [mitochondrion] + 0.00019425 prot_Q9P7D4 [cytoplasm] -> isocitrate [mitochondrion]
   Genes: ACON2_SCHPO

44. isocitrate dehydrogenase (NAD+) (No1)
   isocitrate [mitochondrion] + NAD [mitochondrion] + 9.2593e-06 prot_O13696 [cytoplasm] + 9.2593e-06 prot_Q9USP8 [cytoplasm] -> 2-oxoglutarate [mitochondrion] + CO2 [mitochondrion] + NADH [mitochondrion]
   Genes: IDH1_SCHPO and IDH2_SCHPO

45. cis-aconitate(3-) to isocitrate (reversible) (arm)
   isocitrate -> pmet_r_0280_REV  (mitochondrion)
   Genes: ACON2_SCHPO or ACON_SCHPO

46. cis-aconitate(3-) to isocitrate (reversible) (No1)
   0.00019425 prot_Q9P7D4 [cytoplasm] + pmet_r_0280_REV [mitochondrion] -> cis-aconitate [mitochondrion] + H2O [mitochondrion]
   Genes: ACON2_SCHPO

47. citrate to cis-aconitate(3-) (reversible) (arm)
   cis-aconitate + H2O -> pmet_r_0302_REV  (mitochondrion)
   Genes: ACON2_SCHPO or ACON_SCHPO

48. citrate to cis-aconitate(3-) (reversible) (No1)
   0.00019425 prot_Q9P7D4 [cytoplasm] + pmet_r_0302_REV [mitochondrion] -> citrate [mitochondrion]
   Genes: ACON2_SCHPO

49. citrate to cis-aconitate(3-) (reversible) (No2)
   2.4331e-06 prot_O13966 [cytoplasm] + pmet_r_0302_REV [mitochondrion] -> citrate [mitochondrion]
   Genes: ACON_SCHPO

50. cis-aconitate(3-) to isocitrate (reversible) (No2)
   2.4331e-06 prot_O13966 [cytoplasm] + pmet_r_0280_REV [mitochondrion] -> cis-aconitate [mitochondrion] + H2O [mitochondrion]
   Genes: ACON_SCHPO

51. cis-aconitate(3-) to isocitrate (No2)
   pmet_r_0280 [mitochondrion] + 2.4331e-06 prot_O13966 [cytoplasm] -> isocitrate [mitochondrion]
   Genes: ACON_SCHPO

52. citrate to cis-aconitate(3-) (No2)
   2.4331e-06 prot_O13966 [cytoplasm] + pmet_r_0302 [mitochondrion] -> cis-aconitate [mitochondrion] + H2O [mitochondrion]
   Genes: ACON_SCHPO

53. L-alanine transaminase (reversible) (No1)
   L-glutamate [mitochondrion] + pyruvate [mitochondrion] + 3.215e-05 prot_Q10334 [cytoplasm] -> 2-oxoglutarate [mitochondrion] + L-alanine [mitochondrion]
   Genes: ALAT_SCHPO

54. N-acteylglutamate synthase (reversible) (No2)
   1.1273e-06 prot_O94346 [cytoplasm] + pmet_r_0761_REV [mitochondrion] -> acetyl-CoA [mitochondrion] + L-glutamate [mitochondrion]
   Genes: ARGJ_SCHPO

55. N-acteylglutamate synthase (No2)
   pmet_r_0761 [mitochondrion] + 1.1273e-06 prot_O94346 [cytoplasm] -> CoA [mitochondrion] + H+ [mitochondrion] + N-acetyl-L-glutamate [mitochondrion]
   Genes: ARGJ_SCHPO

56. 2-aceto-2-hydroxybutanoate synthase (arm)
   2-oxobutanoate + H+ + pyruvate -> pmet_r_0016  (mitochondrion)
   Genes: (ILV6_SCHPO and ILVB_SCHPO) or ILVB_SCHPO

57. 2-aceto-2-hydroxybutanoate synthase (No1)
   pmet_r_0016 [mitochondrion] + 1.7253e-05 prot_O60086 [cytoplasm] + 1.7253e-05 prot_P36620 [cytoplasm] -> (S)-2-acetyl-2-hydroxybutanoate [mitochondrion] + CO2 [mitochondrion]
   Genes: ILV6_SCHPO and ILVB_SCHPO

58. ketol-acid reductoisomerase (2-aceto-2-hydroxybutanoate) (No1)
   (S)-2-acetyl-2-hydroxybutanoate [mitochondrion] + H+ [mitochondrion] + NADPH [mitochondrion] + 0.00039683 prot_P78827 [cytoplasm] -> (2R,3R)-2,3-dihydroxy-3-methylpentanoate [mitochondrion] + NADP(+) [mitochondrion]
   Genes: ILV5_SCHPO

59. dihydroxy-acid dehydratase (2,3-dihydroxy-3-methylpentanoate) (No1)
   (2R,3R)-2,3-dihydroxy-3-methylpentanoate [mitochondrion] + 1.1111e-05 prot_Q10318 [cytoplasm] -> (S)-3-methyl-2-oxopentanoate [mitochondrion] + H2O [mitochondrion]
   Genes: ILV3_SCHPO

60. 2-aceto-2-hydroxybutanoate synthase (No2)
   pmet_r_0016 [mitochondrion] + 1.7253e-05 prot_P36620 [cytoplasm] -> (S)-2-acetyl-2-hydroxybutanoate [mitochondrion] + CO2 [mitochondrion]
   Genes: ILVB_SCHPO

61. acetolactate synthase (arm)
   H+ + 2 pyruvate -> pmet_r_0097  (mitochondrion)
   Genes: (ILV6_SCHPO and ILVB_SCHPO) or ILVB_SCHPO

62. acetolactate synthase (No1)
   3.4507e-05 prot_O60086 [cytoplasm] + 3.4507e-05 prot_P36620 [cytoplasm] + pmet_r_0097 [mitochondrion] -> 2-acetyllactic acid [mitochondrion] + CO2 [mitochondrion]
   Genes: ILV6_SCHPO and ILVB_SCHPO

63. acetohydroxy acid isomeroreductase (No1)
   2-acetyllactic acid [mitochondrion] + H+ [mitochondrion] + NADPH [mitochondrion] + 0.00039683 prot_P78827 [cytoplasm] -> (R)-2,3-dihydroxy-3-methylbutanoate [mitochondrion] + NADP(+) [mitochondrion]
   Genes: ILV5_SCHPO

64. dihydroxy-acid dehydratase (2,3-dihydroxy-3-methylbutanoate) (No1)
   (R)-2,3-dihydroxy-3-methylbutanoate [mitochondrion] + 1.1111e-05 prot_Q10318 [cytoplasm] -> 3-methyl-2-oxobutanoate [mitochondrion] + H2O [mitochondrion]
   Genes: ILV3_SCHPO

65. acetolactate synthase (No2)
   3.4507e-05 prot_P36620 [cytoplasm] + pmet_r_0097 [mitochondrion] -> 2-acetyllactic acid [mitochondrion] + CO2 [mitochondrion]
   Genes: ILVB_SCHPO

66. homocitrate synthase (No1)
   2-oxoglutarate [nucleus] + acetyl-CoA [nucleus] + H2O [nucleus] + 5.4116e-05 prot_Q9Y823 [cytoplasm] -> CoA [nucleus] + H+ [nucleus] + homocitrate [nucleus]
   Genes: HOSM_SCHPO

67. isocitrate dehydrogenase (NADP+), peroxisomal (No1)
   isocitrate [peroxisome] + NADP(+) [peroxisome] + 4.7646e-06 prot_O14254 [cytoplasm] -> 2-oxoglutarate [peroxisome] + CO2 [peroxisome] + NADPH [peroxisome]
   Genes: IDHP_SCHPO

68. aspartate transaminase (No1)
   2-oxoglutarate [peroxisome] + L-aspartate [peroxisome] + 8.6266e-07 prot_O42652 [cytoplasm] -> L-glutamate [peroxisome] + oxaloacetate [peroxisome]
   Genes: AATC_SCHPO

69. tyrosine transaminase (No1)
   3-(4-hydroxyphenyl)pyruvate [peroxisome] + L-glutamate [peroxisome] + 1.9841e-05 prot_O42652 [cytoplasm] -> 2-oxoglutarate [peroxisome] + L-tyrosine [peroxisome]
   Genes: AATC_SCHPO

70. L-erythro-4-hydroxyglutamate:2-oxoglutarate aminotransferase (No1)
   2-oxoglutarate [peroxisome] + erythro-4-hydroxy-L-glutamic acid [peroxisome] + 8.6266e-07 prot_O42652 [cytoplasm] -> 4-hydroxy-2-oxoglutarate [peroxisome] + L-glutamate [peroxisome]
   Genes: AATC_SCHPO

71. aspartate transaminase (reversible) (No1)
   L-glutamate [peroxisome] + oxaloacetate [peroxisome] + 4.8393e-07 prot_O42652 [cytoplasm] -> 2-oxoglutarate [peroxisome] + L-aspartate [peroxisome]
   Genes: AATC_SCHPO

72. citrate synthase, peroxisomal (No1)
   acetyl-CoA [peroxisome] + H2O [peroxisome] + oxaloacetate [peroxisome] + 2.4802e-05 prot_Q10306 [cytoplasm] -> citrate [peroxisome] + CoA [peroxisome] + H+ [peroxisome]
   Genes: CISY_SCHPO

73. 2-aminoadipate transaminase (arm)
   2-oxoadipic acid + L-glutamate -> pmet_r_0018  (cytoplasm)
   Genes: YDT4_SCHPO or AATR2_SCHPO or AATR3_SCHPO or AATR1_SCHPO

74. 2-aminoadipate transaminase (No1)
   pmet_r_0018 + 1.917e-06 prot_O14209 -> 2-oxoglutarate + L-2-aminoadipate  (cytoplasm)
   Genes: YDT4_SCHPO

75. aspartate transaminase (arm)
   2-oxoglutarate + L-aspartate -> pmet_r_0216  (cytoplasm)
   Genes: AATC_SCHPO or AATM_SCHPO

76. aspartate transaminase (No1)
   pmet_r_0216 + 8.6266e-07 prot_O42652 -> L-glutamate + oxaloacetate  (cytoplasm)
   Genes: AATC_SCHPO

77. tyrosine transaminase (arm)
   3-(4-hydroxyphenyl)pyruvate + L-glutamate -> pmet_r_1063  (cytoplasm)
   Genes: AATR2_SCHPO or AATR3_SCHPO or AATR1_SCHPO

78. tyrosine transaminase (No1)
   1.0823e-05 prot_O94570 + pmet_r_1063 -> 2-oxoglutarate + L-tyrosine  (cytoplasm)
   Genes: AATR2_SCHPO

79. isoleucine transaminase (No1)
   2-oxoglutarate + L-isoleucine + 2.584e-07 prot_O14370 -> (S)-3-methyl-2-oxopentanoate + L-glutamate  (cytoplasm)
   Genes: BCA1_SCHPO

80. isoleucine transaminase (reversible) (No1)
   (S)-3-methyl-2-oxopentanoate + L-glutamate + 2.584e-07 prot_O14370 -> 2-oxoglutarate + L-isoleucine  (cytoplasm)
   Genes: BCA1_SCHPO

81. L-erythro-4-hydroxyglutamate:2-oxoglutarate aminotransferase (No1)
   2-oxoglutarate + erythro-4-hydroxy-L-glutamic acid + 8.6266e-07 prot_O42652 -> 4-hydroxy-2-oxoglutarate + L-glutamate  (cytoplasm)
   Genes: AATC_SCHPO

82. aspartate transaminase (reversible) (arm)
   L-glutamate + oxaloacetate -> pmet_r_0216_REV  (cytoplasm)
   Genes: AATC_SCHPO or AATM_SCHPO

83. aspartate transaminase (reversible) (No1)
   4.8393e-07 prot_O42652 + pmet_r_0216_REV -> 2-oxoglutarate + L-aspartate  (cytoplasm)
   Genes: AATC_SCHPO

84. leucine transaminase (No1)
   2-oxoglutarate + L-leucine + 3.0933e-07 prot_O14370 -> 4-methyl-2-oxopentanoate + L-glutamate  (cytoplasm)
   Genes: BCA1_SCHPO

85. leucine transaminase (reversible) (No1)
   4-methyl-2-oxopentanoate + L-glutamate + 2.584e-07 prot_O14370 -> 2-oxoglutarate + L-leucine  (cytoplasm)
   Genes: BCA1_SCHPO

86. phenylalanine transaminase (arm)
   2-oxoglutarate + L-phenylalanine -> pmet_r_0851  (cytoplasm)
   Genes: AATR2_SCHPO or AATR3_SCHPO or AATR1_SCHPO

87. phenylalanine transaminase (No1)
   1.0823e-05 prot_O94570 + pmet_r_0851 -> keto-phenylpyruvate + L-glutamate  (cytoplasm)
   Genes: AATR2_SCHPO

88. phenylalanine transaminase (reversible) (arm)
   keto-phenylpyruvate + L-glutamate -> pmet_r_0851_REV  (cytoplasm)
   Genes: AATR2_SCHPO or AATR3_SCHPO or AATR1_SCHPO

89. phenylalanine transaminase (reversible) (No1)
   1.0823e-05 prot_O94570 + pmet_r_0851_REV -> 2-oxoglutarate + L-phenylalanine  (cytoplasm)
   Genes: AATR2_SCHPO

90. tryptophan transaminase (arm)
   2-oxoglutarate + L-tryptophan -> pmet_r_1056  (cytoplasm)
   Genes: AATR2_SCHPO or AATR3_SCHPO or AATR1_SCHPO

91. tryptophan transaminase (No1)
   1.0823e-05 prot_O94570 + pmet_r_1056 -> indole-3-pyruvate + L-glutamate  (cytoplasm)
   Genes: AATR2_SCHPO

92. valine transaminase (reversible) (No1)
   3-methyl-2-oxobutanoate + L-glutamate + 2.584e-07 prot_O14370 -> 2-oxoglutarate + L-valine  (cytoplasm)
   Genes: BCA1_SCHPO

93. valine transaminase (No1)
   2-oxoglutarate + L-valine + 2.2474e-07 prot_O14370 -> 3-methyl-2-oxobutanoate + L-glutamate  (cytoplasm)
   Genes: BCA1_SCHPO

94. 2-isopropylmalate synthase (No1)
   3-methyl-2-oxobutanoate + acetyl-CoA + H2O + 2.0143e-05 prot_O59736 -> 2-isopropylmalate + CoA + H+  (cytoplasm)
   Genes: LEU1_SCHPO

95. 2-isopropylmalate hydratase (reversible) (No1)
   2-isopropylmalate + 3.4875e-09 prot_O14289 -> 2-isopropylmaleic acid + H2O  (cytoplasm)
   Genes: LEUC_SCHPO

96. 2-isopropylmalate hydratase (No1)
   2-isopropylmaleic acid + H2O + 3.4875e-09 prot_O14289 -> 2-isopropylmalate  (cytoplasm)
   Genes: LEUC_SCHPO

97. 3-isopropylmalate dehydratase (reversible) (No1)
   2-isopropylmaleic acid + H2O + 3.4875e-09 prot_O14289 -> (2R,3S)-3-isopropylmalate  (cytoplasm)
   Genes: LEUC_SCHPO

98. 3-isopropylmalate dehydratase (No1)
   (2R,3S)-3-isopropylmalate + 3.4875e-09 prot_O14289 -> 2-isopropylmaleic acid + H2O  (cytoplasm)
   Genes: LEUC_SCHPO

99. 3-isopropylmalate dehydrogenase (No1)
   (2R,3S)-3-isopropylmalate + NAD + 3.0694e-05 prot_P18869 -> (2S)-2-isopropyl-3-oxosuccinate + H+ + NADH  (cytoplasm)
   Genes: LEU3_SCHPO

100. 2-oxo-4-methyl-3-carboxypentanoate decarboxylation (No1)
   (2S)-2-isopropyl-3-oxosuccinate + H+ + 2.2474e-07 prot_O14370 -> 4-methyl-2-oxopentanoate + CO2  (cytoplasm)
   Genes: BCA1_SCHPO

101. 2-aminoadipate transaminase (reversible) (arm)
   2-oxoglutarate + L-2-aminoadipate -> pmet_r_0018_REV  (cytoplasm)
   Genes: YDT4_SCHPO or AATR2_SCHPO or AATR3_SCHPO or AATR1_SCHPO

102. 2-aminoadipate transaminase (reversible) (No1)
   4.5612e-05 prot_O14209 + pmet_r_0018_REV -> 2-oxoadipic acid + L-glutamate  (cytoplasm)
   Genes: YDT4_SCHPO

103. 2-aminoadipate transaminase (reversible) (No2)
   1.0823e-05 prot_O94570 + pmet_r_0018_REV -> 2-oxoadipic acid + L-glutamate  (cytoplasm)
   Genes: AATR2_SCHPO

104. 2-aminoadipate transaminase (reversible) (No3)
   1.0823e-05 prot_Q9Y7S6 + pmet_r_0018_REV -> 2-oxoadipic acid + L-glutamate  (cytoplasm)
   Genes: AATR3_SCHPO

105. 2-aminoadipate transaminase (reversible) (No4)
   1.0823e-05 prot_O14192 + pmet_r_0018_REV -> 2-oxoadipic acid + L-glutamate  (cytoplasm)
   Genes: AATR1_SCHPO

106. tyrosine transaminase (reversible) (arm)
   2-oxoglutarate + L-tyrosine -> pmet_r_1063_REV  (cytoplasm)
   Genes: AATR2_SCHPO or AATR3_SCHPO or AATR1_SCHPO

107. tyrosine transaminase (reversible) (No1)
   1.0823e-05 prot_O94570 + pmet_r_1063_REV -> 3-(4-hydroxyphenyl)pyruvate + L-glutamate  (cytoplasm)
   Genes: AATR2_SCHPO

108. tyrosine transaminase (reversible) (No2)
   1.0823e-05 prot_Q9Y7S6 + pmet_r_1063_REV -> 3-(4-hydroxyphenyl)pyruvate + L-glutamate  (cytoplasm)
   Genes: AATR3_SCHPO

109. tyrosine transaminase (reversible) (No3)
   1.0823e-05 prot_O14192 + pmet_r_1063_REV -> 3-(4-hydroxyphenyl)pyruvate + L-glutamate  (cytoplasm)
   Genes: AATR1_SCHPO

110. tryptophan transaminase (No2)
   1.0823e-05 prot_Q9Y7S6 + pmet_r_1056 -> indole-3-pyruvate + L-glutamate  (cytoplasm)
   Genes: AATR3_SCHPO

111. tryptophan transaminase (No3)
   1.0823e-05 prot_O14192 + pmet_r_1056 -> indole-3-pyruvate + L-glutamate  (cytoplasm)
   Genes: AATR1_SCHPO

112. phenylalanine transaminase (reversible) (No2)
   1.0823e-05 prot_Q9Y7S6 + pmet_r_0851_REV -> 2-oxoglutarate + L-phenylalanine  (cytoplasm)
   Genes: AATR3_SCHPO

113. phenylalanine transaminase (reversible) (No3)
   1.0823e-05 prot_O14192 + pmet_r_0851_REV -> 2-oxoglutarate + L-phenylalanine  (cytoplasm)
   Genes: AATR1_SCHPO

114. phenylalanine transaminase (No2)
   1.0823e-05 prot_Q9Y7S6 + pmet_r_0851 -> keto-phenylpyruvate + L-glutamate  (cytoplasm)
   Genes: AATR3_SCHPO

115. phenylalanine transaminase (No3)
   1.0823e-05 prot_O14192 + pmet_r_0851 -> keto-phenylpyruvate + L-glutamate  (cytoplasm)
   Genes: AATR1_SCHPO

116. aspartate kinase (No1)
   ATP + L-aspartate + 1.2237e-06 prot_O60163 -> 4-phospho-L-aspartate + ADP  (cytoplasm)
   Genes: AK_SCHPO

117. aspartate-semialdehyde dehydrogenase (No1)
   4-phospho-L-aspartate + H+ + NADPH + 0.0023148 prot_P78780 -> L-aspartate 4-semialdehyde + NADP(+) + phosphate  (cytoplasm)
   Genes: DHAS_SCHPO

118. isocitrate dehydrogenase (NADP) (No1)
   isocitrate + NADP(+) + 4.7646e-06 prot_O14254 -> 2-oxoglutarate + CO2 + NADPH  (cytoplasm)
   Genes: IDHP_SCHPO

119. aspartate transaminase (reversible) (No2)
   4.8393e-07 prot_O94320 + pmet_r_0216_REV -> 2-oxoglutarate + L-aspartate  (cytoplasm)
   Genes: AATM_SCHPO

120. tyrosine transaminase (No2)
   1.0823e-05 prot_Q9Y7S6 + pmet_r_1063 -> 2-oxoglutarate + L-tyrosine  (cytoplasm)
   Genes: AATR3_SCHPO

121. tyrosine transaminase (No3)
   1.0823e-05 prot_O14192 + pmet_r_1063 -> 2-oxoglutarate + L-tyrosine  (cytoplasm)
   Genes: AATR1_SCHPO

122. aspartate transaminase (No2)
   pmet_r_0216 + 8.6266e-07 prot_O94320 -> L-glutamate + oxaloacetate  (cytoplasm)
   Genes: AATM_SCHPO

123. 2-aminoadipate transaminase (No2)
   pmet_r_0018 + 1.0823e-05 prot_O94570 -> 2-oxoglutarate + L-2-aminoadipate  (cytoplasm)
   Genes: AATR2_SCHPO

124. 2-aminoadipate transaminase (No3)
   pmet_r_0018 + 1.0823e-05 prot_Q9Y7S6 -> 2-oxoglutarate + L-2-aminoadipate  (cytoplasm)
   Genes: AATR3_SCHPO

125. 2-aminoadipate transaminase (No4)
   pmet_r_0018 + 1.0823e-05 prot_O14192 -> 2-oxoglutarate + L-2-aminoadipate  (cytoplasm)
   Genes: AATR1_SCHPO

126. citrate to cis-aconitate(3-), cytoplasmic (arm)
   citrate -> pmet_r_0303  (cytoplasm)
   Genes: ACON2_SCHPO or ACON_SCHPO

127. citrate to cis-aconitate(3-), cytoplasmic (No1)
   0.00019425 prot_Q9P7D4 + pmet_r_0303 -> cis-aconitate + H2O  (cytoplasm)
   Genes: ACON2_SCHPO

128. cis-aconitate(3-) to isocitrate (arm)
   cis-aconitate + H2O -> pmet_r_2305  (cytoplasm)
   Genes: ACON2_SCHPO or ACON_SCHPO

129. cis-aconitate(3-) to isocitrate (No1)
   0.00019425 prot_Q9P7D4 + pmet_r_2305 -> isocitrate  (cytoplasm)
   Genes: ACON2_SCHPO

130. cis-aconitate(3-) to isocitrate (reversible) (arm)
   isocitrate -> pmet_r_2305_REV  (cytoplasm)
   Genes: ACON2_SCHPO or ACON_SCHPO

131. cis-aconitate(3-) to isocitrate (reversible) (No1)
   0.00019425 prot_Q9P7D4 + pmet_r_2305_REV -> cis-aconitate + H2O  (cytoplasm)
   Genes: ACON2_SCHPO

132. citrate to cis-aconitate(3-), cytoplasmic (reversible) (arm)
   cis-aconitate + H2O -> pmet_r_0303_REV  (cytoplasm)
   Genes: ACON2_SCHPO or ACON_SCHPO

133. citrate to cis-aconitate(3-), cytoplasmic (reversible) (No1)
   0.00019425 prot_Q9P7D4 + pmet_r_0303_REV -> citrate  (cytoplasm)
   Genes: ACON2_SCHPO

134. citrate to cis-aconitate(3-), cytoplasmic (reversible) (No2)
   2.4331e-06 prot_O13966 + pmet_r_0303_REV -> citrate  (cytoplasm)
   Genes: ACON_SCHPO

135. cis-aconitate(3-) to isocitrate (reversible) (No2)
   2.4331e-06 prot_O13966 + pmet_r_2305_REV -> cis-aconitate + H2O  (cytoplasm)
   Genes: ACON_SCHPO

136. cis-aconitate(3-) to isocitrate (No2)
   2.4331e-06 prot_O13966 + pmet_r_2305 -> isocitrate  (cytoplasm)
   Genes: ACON_SCHPO

137. citrate to cis-aconitate(3-), cytoplasmic (No2)
   2.4331e-06 prot_O13966 + pmet_r_0303 -> cis-aconitate + H2O  (cytoplasm)
   Genes: ACON_SCHPO

Genes: ILV6_SCHPO, ILVB_SCHPO, YDT4_SCHPO, AATR2_SCHPO, AATR3_SCHPO, AATR1_SCHPO, LEUC_SCHPO, LEU1_SCHPO, NUP_SCHPO, LYS4_SCHPO, BCA1_SCHPO, LEU3_SCHPO, ILV5_SCHPO, ARG56_SCHPO, ARGD_SCHPO, AK_SCHPO, AATC_SCHPO, AATM_SCHPO, DHAS_SCHPO, ACON2_SCHPO, ACON_SCHPO, CISY_SCHPO, ILV3_SCHPO, HOSM_SCHPO, LYS12_SCHPO, IDH1_SCHPO, IDH2_SCHPO, IDHP_SCHPO, ALAT_SCHPO, NAGS_SCHPO, ARGJ_SCHPO